Organism: Homo sapiens
Evidence: text mining, prediction, high-throughput screens or automatic expansion of pathway diagrams; not curated as such by hand

Text-mined or predicted regulation:
- EGF (Pro-epidermal growth factor) acts on [this gene product] [BEL-Large-Corpus; PMID 17081983]
- E2F4 (Transcription factor E2F4) regulates transcription of [this gene product] [HTRIdb, PAZAR, DoRothEA confidence D; PMID 17531812]
- Transcription factors without a cited paper, each regulates transcription of [this gene product]: ETS1, FOXA1, STAT1 [PAZAR, DoRothEA confidence D]
- Phosphorylation at Ser251 by EGF [BEL-Large-Corpus; PMID 17081983]

Target: RPP30
Identifier: P78346
Protein name: Ribonuclease P protein subunit p30